Organism: Setaria viridis
Source: PlantRegMap
Method: promoter motif matches that lie in conserved elements or pass the FunTFBS conservation filter

Targets with a functional binding site (FunTFBS) (5):
Sevir.3G258900, Sevir.6G100100, Sevir.3G352300, Sevir.5G243300, Sevir.9G233100

Targets with a motif in a conserved element (23):
Sevir.6G012600, Sevir.9G440100, Sevir.9G457500, Sevir.3G390500, Sevir.1G076000, Sevir.1G250100, Sevir.5G391300, Sevir.2G308100, Sevir.7G222800, Sevir.9G485100, Sevir.2G008600, Sevir.3G048200, Sevir.4G068900, Sevir.9G424000, Sevir.1G246100, Sevir.8G080600, Sevir.1G076200, Sevir.9G088700, Sevir.5G346100, Sevir.9G105700, Sevir.6G029700, Sevir.9G088800, Sevir.7G185400

Regulon: Sevir.2G265300 targets
